Organism: Paracoccus zhejiangensis. Proteins placed by automatic annotation (unreviewed entries).

Member: UDP-N-acetylglucosamine diphosphorylase (EC 2.7.7.23); glucosamine-1-phosphate N-acetyltransferase (EC 2.3.1.157). Genes: glmU (CX676_00425, A0A2H5EU35)
  N-acetyl-alpha-D-glucosamine 1-phosphate + UTP + H(+) = UDP-N-acetyl-alpha-D-glucosamine + diphosphate [RHEA:13509]
  alpha-D-glucosamine 1-phosphate + acetyl-CoA = N-acetyl-alpha-D-glucosamine 1-phosphate + CoA + H(+) [RHEA:13725]

Pathway: LPS lipid A biosynthesis (bacterial outer membrane biogenesis) in Paracoccus zhejiangensis.
